Organism: Ceratophyllum demersum
Source: MapMan bin assignment (PLAZA 5.0)

Genes assigned to this bin (1):
- CDE10G0524

MapMan bin: RNA processing > organelle machinery > pre-mRNA splicing > mitochondrial RNA splicing > group-II intron splicing > splicing factor (mPTH)
Identifier: 16.11.4.2.1.9
Parent bin: RNA processing > organelle machinery > pre-mRNA splicing > mitochondrial RNA splicing > group-II intron splicing
